Organism: Ornithorhynchus anatinus. Proteins placed by automatic annotation (unreviewed entries).

Sub-pathway: L-kynurenine from L-tryptophan
Step 1 of 2: tryptophan 2,3-dioxygenase (EC 1.13.11.11). Genes: TDO2 (F7FSV1)
  L-tryptophan + O2 = N-formyl-L-kynurenine [RHEA:24536]

Pathway: L-tryptophan degradation via kynurenine pathway (amino-acid degradation) in Ornithorhynchus anatinus.
